Pectin degradation in Pontibacter akesuensis

Class: Glycan metabolism. Proteins placed by automatic annotation (unreviewed entries).

Sub-pathway: 2-dehydro-3-deoxy-D-gluconate from pectin
Step 1 of 5: pectinesterase (EC 3.1.1.11). Genes: SAMN04487941_3405 (A0A1I7K510), SAMN04487941_3417 (A0A1I7K5H4), SAMN04487941_3421 (A0A1I7K5Q1)
  [(1->4)-alpha-D-galacturonosyl methyl ester](n) + n H2O = [(1->4)-alpha-D-galacturonosyl](n) + n methanol + n H(+) [RHEA:22380]
Step 4 of 5: 5-dehydro-4-deoxy-D-glucuronate isomerase (EC 5.3.1.17). Genes: kduI (SAMN04487941_3427, A0A1I7K5R1)
  5-dehydro-4-deoxy-D-glucuronate = 3-deoxy-D-glycero-2,5-hexodiulosonate [RHEA:23896]
